Pathway: Cysteine and methionine metabolism - Linepithema humile (Argentine ant)
KEGG pathway lhu00270
Organism: Linepithema humile (Argentine ant) (Eukaryotes > Animals > Insects > Hymenoptera)
The steps and any description are KEGG's general ones. This genome's genes are matched to them by orthology.
Class: Metabolism > Amino acid metabolism

Cysteine and methionine are sulfur-containing amino acids. Cysteine is synthesized from serine through different pathways in different organism groups. In bacteria and plants, cysteine is converted from serine (via acetylserine) by transfer of hydrogen sulfide. In animals, methionine-derived homocysteine is used as sulfur source and its condensation product with serine (cystathionine) is converted to cysteine. Cysteine is metabolized to pyruvate in multiple routes. Methionine is an essential amino acid, which animals cannot synthesize. In bacteria and plants, methionine is synthesized from aspartate. S-Adenosylmethionine (SAM), synthesized from methionine and ATP, is a methyl group donor in many important transfer reactions including DNA methylation for regulation of gene expression. SAM may also be used to regenerate methionine in the methionine salvage pathway.

## Methionine degradation (module M00035, complete in this genome)
1. L-Methionine => S-Adenosyl-L-methionine. Orthophosphate + Diphosphate + S-Adenosyl-L-methionine <=> ATP + L-Methionine + H2O (R00177, EC 2.5.1.6). Catalysed by S-adenosylmethionine synthetase: Sam-S (105670403).
2. S-Adenosyl-L-methionine => S-Adenosyl-L-homocysteine. S-Adenosyl-L-methionine + DNA cytosine <=> S-Adenosyl-L-homocysteine + 5-Methylcytosine in DNA (R04858, EC 2.1.1.37). Catalysed by DNA (cytosine-5)-methyltransferase 1: Dnmt1a (105668690).
3. S-Adenosyl-L-homocysteine => L-Homocysteine. S-Adenosyl-L-homocysteine + H2O <=> Adenosine + L-Homocysteine (R00192, EC 3.13.2.1). Catalysed by adenosylhomocysteinase: 105676119, Ahcy (105679756).
4. L-Serine + L-Homocysteine => L-Cystathionine. L-Serine + L-Homocysteine <=> L-Cystathionine + H2O (R01290, EC 4.2.1.22). Catalysed by cystathionine beta-synthase: Cbs (105672985).

## Methionine salvage pathway (module M00034, partly present)
1. L-Methionine => S-Adenosyl-L-methionine. Reaction R00177 (Sam-S), as in step 1 of module M00035.
2. S-Adenosyl-L-methionine => S-Adenosylmethioninamine. S-Adenosyl-L-methionine + H+ <=> S-Adenosylmethioninamine + CO2 (R00178, EC 4.1.1.50). Catalysed by S-adenosylmethionine decarboxylase: SamDC (105676778).
3. S-Adenosylmethioninamine => 5'-Methylthioadenosine. S-Adenosylmethioninamine + Putrescine <=> 5'-Methylthioadenosine + Spermidine (R01920, EC 2.5.1.16). Catalysed by spermidine synthase: SpdS (105671589).
4. 5'-Methylthioadenosine => 5-Methylthio-D-ribose. Reaction R01401. No gene is listed for this step.
5. 5-Methylthio-D-ribose => S-Methyl-5-thio-D-ribose 1-phosphate. Reaction R04143. No gene is listed for this step.
Alternative to steps 4-5: 5'-Methylthioadenosine => S-Methyl-5-thio-D-ribose 1-phosphate. 5'-Methylthioadenosine + Orthophosphate <=> Adenine + S-Methyl-5-thio-D-ribose 1-phosphate (R01402, EC 2.4.2.28). Catalysed by 5'-methylthioadenosine phosphorylase: Mtap (105671422).
6. S-Methyl-5-thio-D-ribose 1-phosphate <=> S-Methyl-5-thio-D-ribulose 1-phosphate (R04420, EC 5.3.1.23). Catalysed by methylthioribose-1-phosphate isomerase: 105674285.
7. S-Methyl-5-thio-D-ribulose 1-phosphate => 2,3-Diketo-5-methylthiopentyl-1-phosphate. S-Methyl-5-thio-D-ribulose 1-phosphate <=> 2,3-Diketo-5-methylthiopentyl-1-phosphate + H2O (R07392, EC 4.2.1.109). Catalysed by methylthioribulose-1-phosphate dehydratase: 105669139.
8. 2,3-Diketo-5-methylthiopentyl-1-phosphate => 2-Hydroxy-3-keto-5-methylthiopentenyl-1-phosphate. Reaction R07393. No gene is listed for this step.
9. 2-Hydroxy-3-keto-5-methylthiopentenyl-1-phosphate => 1,2-Dihydroxy-5-(methylthio)pent-1-en-3-one. Reaction R07394. No gene is listed for this step.
10. 1,2-Dihydroxy-5-(methylthio)pent-1-en-3-one => 4-Methylthio-2-oxobutanoic acid. 1,2-Dihydroxy-5-(methylthio)pent-1-en-3-one + Oxygen <=> 4-Methylthio-2-oxobutanoic acid + Formate (R07364, EC 1.13.11.54). Catalysed by 1,2-dihydroxy-3-keto-5-methylthiopentene dioxygenase: Adi1 (105667885).
11. 4-Methylthio-2-oxobutanoic acid => L-Methionine. 4-Methylthio-2-oxobutanoic acid + L-Glutamate <=> L-Methionine + 2-Oxoglutarate (R07396, EC 2.6.1.5). Catalysed by tyrosine aminotransferase: Tat (105674354).

## Further reactions
L-Cystathionine => L-Homocysteine. L-Cystathionine + H2O <=> L-Homocysteine + Ammonia + Pyruvate (R01286, EC 4.4.1.13). Catalysed by kynurenine---oxoglutarate transaminase / cysteine-S-conjugate beta-lyase / glutamine---phenylpyruvate transaminase: Kyat (105673051).
L-Cystathionine <=> L-Cysteine. L-Cystathionine + H2O <=> L-Cysteine + Ammonia + 2-Oxobutanoate (R01001, EC 4.4.1.1). Catalysed by cystathionine gamma-lyase: 105674765, Cth (105678802).
S-Adenosyl-L-methionine => S-Adenosyl-L-homocysteine. S-Adenosyl-L-methionine + Glycine <=> S-Adenosyl-L-homocysteine + Sarcosine (R00367, EC 2.1.1.20). Catalysed by glycine N-methyltransferase: Gnmt (105675201).
S-Adenosylmethioninamine => 5'-Methylthioadenosine. S-Adenosylmethioninamine + Spermidine <=> 5'-Methylthioadenosine + Spermine (R02869, EC 2.5.1.22). Catalysed by spermine synthase: Sms (105667455).
1,2-Dihydroxy-5-(methylthio)pent-1-en-3-one => 3-(Methylthio)propanoate. 1,2-Dihydroxy-5-(methylthio)pent-1-en-3-one + Oxygen <=> 3-(Methylthio)propanoate + Formate + CO (R07363, EC 1.13.11.53). Catalysed by 1,2-dihydroxy-3-keto-5-methylthiopentene dioxygenase: Adi1.
L-Homocysteine => L-Methionine. S-Methyl-L-methionine + L-Homocysteine <=> 2 L-Methionine (R11063, EC 2.1.1.10). Catalysed by homocysteine S-methyltransferase: 105676174, 105676175.
2-Oxobutanoate <=> (S)-2-Aminobutanoate. (S)-2-Aminobutanoate + 2-Oxoglutarate <=> 2-Oxobutanoate + L-Glutamate (R10991, EC 2.6.1.42). Catalysed by branched-chain amino acid aminotransferase: Bcat (105674248).
(S)-2-Aminobutanoate => gamma-L-Glutamyl-L-2-aminobutyrate. ATP + L-Glutamate + (S)-2-Aminobutanoate <=> ADP + Orthophosphate + gamma-L-Glutamyl-L-2-aminobutyrate (R10993, EC 6.3.2.2). Catalysed by glutamate---cysteine ligase catalytic subunit: Gclc (105671457); glutamate---cysteine ligase regulatory subunit: Gclm (105668294).
gamma-L-Glutamyl-L-2-aminobutyrate => Ophthalmate. ATP + gamma-L-Glutamyl-L-2-aminobutyrate + Glycine <=> ADP + Orthophosphate + Ophthalmate (R10994, EC 6.3.2.3). Catalysed by glutathione synthase: 105669970, 105675949.
L-Cysteine <=> Pyruvate. L-Cysteine + H2O <=> Hydrogen sulfide + Pyruvate + Ammonia (R00782, EC 4.4.1.1, 4.4.1.13). Catalysed by kynurenine---oxoglutarate transaminase / cysteine-S-conjugate beta-lyase / glutamine---phenylpyruvate transaminase: Kyat; cystathionine gamma-lyase: 105674765, Cth.
L-Cysteine => 3-Sulfino-L-alanine. L-Cysteine + Oxygen <=> 3-Sulfino-L-alanine (R00893, EC 1.13.11.20). Catalysed by cysteine dioxygenase: 105679458.
3-Sulfino-L-alanine => 3-Sulfinylpyruvate. 3-Sulfino-L-alanine + 2-Oxoglutarate <=> 3-Sulfinylpyruvate + L-Glutamate (R02619, EC 2.6.1.1). Catalysed by aspartate aminotransferase, cytoplasmic: Got1 (105677263); aspartate aminotransferase, mitochondrial: Got2 (105667557).
Mercaptopyruvate => 3-Mercaptolactate. 3-Mercaptolactate + NAD+ <=> Mercaptopyruvate + NADH + H+ (R03104, EC 1.1.1.27). Catalysed by L-lactate dehydrogenase: Ldh (105676839), 105676882.
L-Cysteine <=> Mercaptopyruvate. L-Cysteine + 2-Oxoglutarate <=> Mercaptopyruvate + Glutamate (R00896, EC 2.6.1.1). Catalysed by aspartate aminotransferase, cytoplasmic: Got1; aspartate aminotransferase, mitochondrial: Got2.
L-Cysteate <=> 3-Sulfopyruvate. L-Cysteate + 2-Oxoglutarate <=> 3-Sulfopyruvate + L-Glutamate (R02433, EC 2.6.1.1). Catalysed by aspartate aminotransferase, cytoplasmic: Got1; aspartate aminotransferase, mitochondrial: Got2.
L-Cystine => Thiocysteine. L-Cystine + H2O <=> Pyruvate + Ammonia + Thiocysteine (R02408, EC 4.4.1.1, 4.4.1.13). Catalysed by kynurenine---oxoglutarate transaminase / cysteine-S-conjugate beta-lyase / glutamine---phenylpyruvate transaminase: Kyat; cystathionine gamma-lyase: 105674765, Cth.
O-Phospho-L-serine <=> 3-Phosphonooxypyruvate. O-Phospho-L-serine + 2-Oxoglutarate <=> 3-Phosphonooxypyruvate + L-Glutamate (R04173, EC 2.6.1.52). Catalysed by phosphoserine aminotransferase: 105673982.
3-Phosphonooxypyruvate <=> 3-Phospho-D-glycerate. 3-Phospho-D-glycerate + NAD+ <=> 3-Phosphonooxypyruvate + NADH + H+ (R01513, EC 1.1.1.95). Catalysed by D-3-phosphoglycerate dehydrogenase / 2-oxoglutarate reductase: 105676785.
(2R)-3-Sulfolactate <=> 3-Sulfopyruvate. (2R)-3-Sulfolactate + NAD+ <=> 3-Sulfopyruvate + NADH + H+ (R07136, EC 1.1.1.37). Catalysed by malate dehydrogenase: Mdh1 (105671860); malate dehydrogenase: 105667713, Mdh2 (105679079), 105679341.

## Modules complete in this genome
Methionine degradation (M00035)
Cysteine biosynthesis, homocysteine + serine => cysteine (M00338)
